Pathway: Toll-like receptor signaling pathway - Clinocottus analis (woolly sculpin)
KEGG pathway cana04620
Organism: Clinocottus analis (woolly sculpin) (Eukaryotes > Animals > Fishes > other Teleostei)
Derived from the reference map by orthology, which does not show that the pathway is active here.
Class: Organismal Systems > Immune system

Specific families of pattern recognition receptors are responsible for detecting microbial pathogens and generating innate immune responses. Toll-like receptors (TLRs) are membrane-bound receptors identified as homologs of Toll in Drosophila. Mammalian TLRs are expressed on innate immune cells, such as macrophages and dendritic cells, and respond to the membrane components of Gram-positive or Gram-negative bacteria. Pathogen recognition by TLRs provokes rapid activation of innate immunity by inducing production of proinflammatory cytokines and upregulation of costimulatory molecules. TLR signaling pathways are separated into two groups: a MyD88-dependent pathway that leads to the production of proinflammatory cytokines with quick activation of NF-{kappa}B and MAPK, and a MyD88-independent pathway associated with the induction of IFN-beta and IFN-inducible genes, and maturation of dendritic cells with slow activation of NF-{kappa}B and MAPK.

Interactions and regulation (reference wiring, genes placed by orthology)
- tlr1 binds tlr18/137781868 [TLR2]/137792981 [TLR2].
- tlr18/137781868 [TLR2]/137792981 [TLR2] activates 137789261 [RAC1] and the complex of myd88 + tollip + tirap.
- 137789261 [RAC1] activates pik3cb group (pik3cb, pik3cd, pik3r2, pik3r1, pik3r3b, 137778971 [PIK3CA_B_D], zgc:158659, 137795621 [PIK3CA_B_D], 137781899 [PIK3R1_2_3], 137793496 [PIK3R1_2_3], 137804844 [PIK3R1_2_3]).
- pik3cb group indirectly activates akt3a group (akt3a, akt1, akt2, akt3b, 137802248 [AKT]).
- akt3a group indirectly activates nfkb1/rela.
- nfkb1/rela induces expression of tnfa, 137801456 [IL1B], il6, zmp:0000001127 group (zmp:0000001127, il12a, il12ba, il12bb, il12b2), cxcl19/cxcl8a/137801479 [IL8] and 137804283 [CCL4].
- myd88 activates fadd and the complex of irak1 + irak4.
- fadd activates casp8 group (casp8, casp20, casp10, 137782022 [CASP8]).
- The complex of irak1 + irak4 activates traf6.
- traf6 activates map3k7/137798596 [MAP3K7] and irf5.
- map3k7/137798596 [MAP3K7] activates ikbkb, map2k6/137786866 [MAP2K6] and map2k7 by phosphorylation.
- ikbkb phosphorylates nfkbiaa/nfkbiab.
- nfkbiaa/nfkbiab inhibits nfkb1/rela.
- map2k7 phosphorylates mapk8a group (mapk8a, mapk10, mapk8b, mapk9, 137799381 [JNK]).
- mapk8a group phosphorylates june group (june, jun, 137785670 [FOS], 137781511 [JUN]).
- june group induces expression of tnfa, 137801456 [IL1B], il6, zmp:0000001127 group, cxcl19/cxcl8a/137801479 [IL8] and 137804283 [CCL4].
- map2k6/137786866 [MAP2K6] phosphorylates mapk11 group (mapk11, mapk12b, mapk14a, mapk13, mapk14b, mapk12a, zgc:171775).
- mapk11 group activates june group.
- irf5 induces expression of tnfa, 137801456 [IL1B], il6, zmp:0000001127 group, cxcl19/cxcl8a/137801479 [IL8] and ifnphi4 group (ifnphi4, ifnphi1, 137789684 [IFNA], 137789685 [IFNA]).
- irf5 is linked to 137804283 [CCL4] (relation type not given).
- The complex of myd88 + tirap activates traf6.
- tab1 binds tab2 and map3k7/137798596 [MAP3K7].
- The complex of ikbkb + 137789353 [IKBKA] + ikbkg activates nfkb1.
- 137785983 [TLR5] activates myd88.
- ripk1l inhibits traf6.
- map3k8 inhibits nfkb1.
- map3k8 phosphorylates map2k1/map2k2a.
- map2k1/map2k2a phosphorylates mapk1/mapk3.
- mapk1/mapk3 activates june group.
- tlr3 activates ticam1.
- ticam1 activates traf3 and the complex of traf6 + ripk1l.
- The complex of traf6 + ripk1l activates map3k7/137798596 [MAP3K7].
- traf3 activates the complex of tbk1 + ikbke.
- The complex of tbk1 + ikbke activates irf7 and irf3 by phosphorylation.
- irf7 induces expression of ifnphi4 group.
- irf3 induces expression of cd40/137780982 [TNFRSF5], 137791168 [CD86] and 137780116 [CXCL9].
- tlr7/tlr9/137783231 [TLR8] binds myd88.
- myd88 activates irak1.
- irak4 binds traf6.
- irak4 activates irak1 by phosphorylation.
- irak1 activates irf7 by phosphorylation.
- traf6 activates irf7 by phosphorylation.
- 137789353 [IKBKA] phosphorylates irf7.
- jak1 activates the complex of irf9 + stat2 + stat1a/137783313 [STAT1].
- tyk2 activates the complex of irf9 + stat2 + stat1a/137783313 [STAT1].
- stat1a/137783313 [STAT1] induces expression of 137780116 [CXCL9].

Genes
- 137778971: phosphatidylinositol-4,5-bisphosphate 3-kinase catalytic subunit alpha/beta/delta [K00922; EC 2.7.1.153]
- pik3cb (137790599): phosphatidylinositol-4,5-bisphosphate 3-kinase catalytic subunit alpha/beta/delta [K00922; EC 2.7.1.153]
- zgc:158659 (137791989): phosphatidylinositol-4,5-bisphosphate 3-kinase catalytic subunit alpha/beta/delta [K00922; EC 2.7.1.153]
- 137795621: phosphatidylinositol-4,5-bisphosphate 3-kinase catalytic subunit alpha/beta/delta [K00922; EC 2.7.1.153]
- pik3cd (137800649): phosphatidylinositol-4,5-bisphosphate 3-kinase catalytic subunit alpha/beta/delta [K00922; EC 2.7.1.153]
- ctsk (137781002): cathepsin K [K01371; EC 3.4.22.38]
- fadd (137785136): FAS-associated death domain protein [K02373]
- nfkb1 (137782701): nuclear factor NF-kappa-B p105 subunit [K02580]
- pik3r2 (137779115): phosphoinositide-3-kinase regulatory subunit alpha/beta/delta [K02649]
- 137781899: phosphoinositide-3-kinase regulatory subunit alpha/beta/delta [K02649]
- pik3r1 (137784304): phosphoinositide-3-kinase regulatory subunit alpha/beta/delta [K02649]
- pik3r3b (137793488): phosphoinositide-3-kinase regulatory subunit alpha/beta/delta [K02649]
- 137793496: phosphoinositide-3-kinase regulatory subunit alpha/beta/delta [K02649]
- 137804844: phosphoinositide-3-kinase regulatory subunit alpha/beta/delta [K02649]
- ripk1l (137781312): receptor-interacting serine/threonine-protein kinase 1 [K02861; EC 2.7.11.1]
- tnfa (137801741): tumor necrosis factor superfamily, member 2 [K03156]
- 137780982: tumor necrosis factor receptor superfamily member 5 [K03160]
- cd40 (137800543): tumor necrosis factor receptor superfamily member 5 [K03160]
- traf3 (137802950): TNF receptor-associated factor 3 [K03174]
- traf6 (137785725): TNF receptor-associated factor 6 [K03175; EC 2.3.2.27]
- map2k1 (137803676): mitogen-activated protein kinase kinase 1 [K04368; EC 2.7.12.2]
- map2k2a (137794580): mitogen-activated protein kinase kinase 2 [K04369; EC 2.7.12.2]
- mapk1 (137779062): mitogen-activated protein kinase 1/3 [K04371; EC 2.7.11.24]
- mapk3 (137787155): mitogen-activated protein kinase 1/3 [K04371; EC 2.7.11.24]
- 137785670: protein c-Fos-like isoform X1 [K04379]
- 137789261: ras-related C3 botulinum toxin substrate 1-like [K04392]
- casp8 (137781092): caspase 8 [K04398; EC 3.4.22.61]
- 137782022: caspase 8 [K04398; EC 3.4.22.61]
- casp20 (137782145): caspase 8 [K04398; EC 3.4.22.61]
- casp10 (137783304): caspase 8 [K04398; EC 3.4.22.61]
- tab1 (137802039): TAK1-binding protein 1 [K04403]
- tab2 (137785776): TAK1-binding protein 2 [K04404]
- map3k8 (137788859): mitogen-activated protein kinase kinase kinase 8 [K04415; EC 2.7.11.25]
- map3k7 (137785414): mitogen-activated protein kinase kinase kinase 7 [K04427; EC 2.7.11.25]
- 137798596: mitogen-activated protein kinase kinase kinase 7 [K04427; EC 2.7.11.25]
- map2k7 (137795098): mitogen-activated protein kinase kinase 7 [K04431; EC 2.7.12.2]
- 137786866: mitogen-activated protein kinase kinase 6 [K04433; EC 2.7.12.2]
- map2k6 (137801880): mitogen-activated protein kinase kinase 6 [K04433; EC 2.7.12.2]
- mapk8a (137779550): mitogen-activated protein kinase 8/9/10 (c-Jun N-terminal kinase) [K04440; EC 2.7.11.24]
- mapk10 (137783590): mitogen-activated protein kinase 8/9/10 (c-Jun N-terminal kinase) [K04440; EC 2.7.11.24]
- mapk8b (137790018): mitogen-activated protein kinase 8/9/10 (c-Jun N-terminal kinase) [K04440; EC 2.7.11.24]
- mapk9 (137791290): mitogen-activated protein kinase 8/9/10 (c-Jun N-terminal kinase) [K04440; EC 2.7.11.24]
- 137799381: mitogen-activated protein kinase 8/9/10 (c-Jun N-terminal kinase) [K04440; EC 2.7.11.24]
- mapk11 (137791309): p38 MAP kinase [K04441; EC 2.7.11.24]
- mapk12b (137791320): p38 MAP kinase [K04441; EC 2.7.11.24]
- zgc:171775 (137800024): p38 MAP kinase [K04441; EC 2.7.11.24]
- mapk14a (137800240): p38 MAP kinase [K04441; EC 2.7.11.24]
- mapk13 (137800930): p38 MAP kinase [K04441; EC 2.7.11.24]
- mapk14b (137801675): p38 MAP kinase [K04441; EC 2.7.11.24]
- mapk12a (137803698): p38 MAP kinase [K04441; EC 2.7.11.24]
- 137781511: transcription factor AP-1 [K04448]
- june (137783937): transcription factor AP-1 [K04448]
- jun (137795436): transcription factor AP-1 [K04448]
- akt3a (137780200): RAC serine/threonine-protein kinase [K04456; EC 2.7.11.1]
- akt1 (137787491): RAC serine/threonine-protein kinase [K04456; EC 2.7.11.1]
- akt2 (137790257): RAC serine/threonine-protein kinase [K04456; EC 2.7.11.1]
- akt3b (137798703): RAC serine/threonine-protein kinase [K04456; EC 2.7.11.1]
- 137802248: RAC serine/threonine-protein kinase [K04456; EC 2.7.11.1]
- 137789353: inhibitor of nuclear factor kappa-B kinase subunit alpha-like isoform X1 [K04467; EC 2.7.11.10]
- 137801456: interleukin 1 beta [K04519]
- irf9 (137788515): interferon regulatory factor 9 [K04693]
- myd88 (137788888): myeloid differentiation primary response protein MyD88 [K04729]
- irak1 (137801185): interleukin-1 receptor-associated kinase 1 [K04730; EC 2.7.11.1]
- irak4 (137803983): interleukin-1 receptor-associated kinase 4 [K04733; EC 2.7.11.1]
- nfkbiaa (137785538): NF-kappa-B inhibitor alpha [K04734]
- nfkbiab (137788051): NF-kappa-B inhibitor alpha [K04734]
- rela (137792073): transcription factor p65 [K04735]
- tlr1 (137796445): toll-like receptor 1 [K05398]
- bpifcl (137800474): lipopolysaccharide-binding protein [K05399]
- tlr3 (137792983): toll-like receptor 3 [K05401]
- tollip (137786635): toll-interacting protein [K05402]
- tirap (137790905): toll-interleukin 1 receptor (TIR) domain-containing adaptor protein [K05403]
- tlr7 (137782630): toll-like receptor 7 [K05404]
- tlr9 (137799816): toll-like receptor 7 [K05404]
- il6 (137785018): interleukin 6 [K05405]
- zmp:0000001127 (137782269): interleukin 12A [K05406]
- il12a (137790157): interleukin 12A [K05406]
- tbk1 (137791567): TANK-binding kinase 1 [K05410; EC 2.7.11.10]
- irf3 (137789793): interferon regulatory factor 3 [K05411]
- 137791168: CD86 antigen [K05413]
- ifnphi4 (137789683): interferon alpha [K05414]
- 137789684: interferon alpha [K05414]
- 137789685: interferon alpha [K05414]
- ifnphi1 (137803480): interferon alpha [K05414]
- 137780116: C-X-C motif chemokine 9 [K05416]
- il12ba (137795468): interleukin 12B [K05425]
- il12bb (137802936): interleukin 12B [K05425]
- il12b2 (137805231): interleukin 12B [K05425]
- ticam1 (137782005): toll-like receptor adapter molecule 1 [K05842]
- ikbkb (137805432): inhibitor of nuclear factor kappa-B kinase subunit beta [K07209; EC 2.7.11.10]
- ikbkg (137800318): inhibitor of nuclear factor kappa-B kinase subunit gamma [K07210]
- ikbke (137796291): inhibitor of nuclear factor kappa-B kinase subunit epsilon [K07211; EC 2.7.11.10]
- irf5 (137791721): interferon regulatory factor 5 [K09446]
- irf7 (137803645): interferon regulatory factor 7 [K09447]
- cxcl19 (137792193): interleukin 8 [K10030]
- cxcl8a (137794863): interleukin 8 [K10030]
- 137801479: interleukin 8 [K10030]
- tlr18 (137780989): toll-like receptor 18 [K10159]
- 137781868: toll-like receptor 2 isoform X1 [K10159]
- 137792981: toll-like receptor 2 [K10159]
- 137785983: toll-like receptor 5 [K10168]
- 137783231: toll-like receptor 8 [K10170]
- jak1 (137793412): Janus kinase 1 [K11217; EC 2.7.10.2]
- tyk2 (137786414): non-receptor tyrosine-protein kinase TYK2 [K11219; EC 2.7.10.2]
- 137783313: signal transducer and activator of transcription 1 [K11220]
- stat1a (137794155): signal transducer and activator of transcription 1 [K11220]
- stat2 (137795909): signal transducer and activator of transcription 2 [K11221]
- 137804283: C-C motif chemokine 4 [K12964]
